UDP-N-acetyl-alpha-D-glucosamine biosynthesis in Bartonella grahamii as4aup

Class: Nucleotide-sugar biosynthesis. Proteins placed by automatic annotation (unreviewed entries).

Sub-pathway: UDP-N-acetyl-alpha-D-glucosamine from N-acetyl-alpha-D-glucosamine 1-phosphate
Step 1 of 1: UDP-N-acetylglucosamine diphosphorylase (EC 2.7.7.23); glucosamine-1-phosphate N-acetyltransferase (EC 2.3.1.157). Genes: glmU (Bgr_12160, C6AE53)
  N-acetyl-alpha-D-glucosamine 1-phosphate + UTP + H(+) = UDP-N-acetyl-alpha-D-glucosamine + diphosphate [RHEA:13509]
  alpha-D-glucosamine 1-phosphate + acetyl-CoA = N-acetyl-alpha-D-glucosamine 1-phosphate + CoA + H(+) [RHEA:13725]
